Glutathione metabolism in Streptococcus lactarius
Subsystem of 684066.8 (emmamglass/ProbioticsAndWomensHealth), a genome-scale metabolic model of Streptococcus lactarius. It holds 6 reactions and 8 genes.
The model file names no subsystems; reactions are grouped by the subsystem or pathway that their identifiers have in BiGG, VMH, KEGG or MetaCyc, so a group may be only a fragment of its pathway.
Identifiers like scp:HMPREF0833_10273 are KEGG genes, often of other species, which seem to stand in for this genome's matching genes.

reaction | equation | compartment | EC | gene rule | PMID
Cytosol Aminopeptidase | R-S-Cysteinylglycine + H2O <=> Glycine + R-S-Alanine | cytosol | 3.4.11.1, 3.4.11.2, 3.4.11.23 | scp:HMPREF0833_10273 | -
L-cysteinylglycine dipeptidase | Cys-Gly + H2O <=> L-Cysteine + Glycine | cytosol | 3.4.11.1, 3.4.11.2, 3.4.11.23 | scp:HMPREF0833_10273 | -
Glutathione Synthase | gamma-Glutamylcysteine + ATP + Glycine => ADP + Phosphate + GSH + H+ | cytosol | 6.3.2.3 | cdm:AFK67_17090 | -
Glutathione Reductase (Nadph) | Oxidized glutathione + NADPH + H+ <=> NADP + 2 GSH | cytosol | 1.6.4.2, 1.8.1.7 | scf:Spaf_1452 or llm:llmg_2331 | -
GLUTATHIONE PEROXIDASE 6 | H2O2 + 2 GSH => 2 H2O + Oxidized glutathione | cytosol | 1.11.1.9 | pep:AQ505_14200 or scf:Spaf_1379 | -
Gamma-Glutamylcysteine Synthetase | ATP + L-Glutamate + L-Cysteine => ADP + Phosphate + H+ + gamma-Glutamylcysteine | cytosol | 6.3.2.2 | sig:N596_09060 or sgy:Sgly_0924 | -